Aliivibrio_sp__A17_bc61__testmultiplegenomes_RAST_fbamodel_SEED_model (TheMEMOLab/SalmonMicrobialGenomeAtlas_SMGA): Exchange and demand reactions
Organism: Aliivibrio sp.
114 reactions.

Boundary reactions, extracellular_0, both ways: H+; Fumarate; Ornithine; Succinate; L-methionine R-oxide; Pb; PPi; Salicin; L-Proline; Na+; Cd2+; Cbl; L-Lysine; Cadaverine; GLUM; D-Fructose; Glycerol-3-phosphate; L-Glutamate; Ca2+; Cu2+; D-Mannitol; Cys-Gly; NH3; L-Arginine; Ni2+; Maltose; K+; Glycerol; Phosphate; L-Methionine; Zn2+; Palmitate; L-Histidine; Deoxycytidine; Sucrose; Dulcose; Spermidine; L-Serine; Carnitine; Acetate; D-Methionine; L-Aspartate; N-Acetyl-D-glucosamine; L-Alanine; Gly-Cys; Ursin; Putrescine; XAN; Phenylpropanoate; Amylotriose; Sorbitol; Heme; D-Alanine; Cytosine; Mg; D-Mannose; Fe2+; BET; Formate; Sulfate; fe3; Myristic acid; L-Methionine S-oxide; Hg2+; D-Glucose; TRHL; D-Ribose; HYXN; Maltohexaose; L-Tyrosine; O2; Vitamin B12; Choline; Uracil; ocdca; Methanol; Thiamin; L-Malate; tungstate; Chitobiose; Calomide; Ala-Ala; N-Acetylmuramate; Cl-; Oxalate; Enterobactin; Fe-enterochlin; CO2; Methane; H2; H2O; Pyridoxal; Folate; L-Asparagine; L-Leucine; L-Phenylalanine; Riboflavin; BIOT; L-Valine; S-Adenosyl-L-methionine; L-Cysteine; L-Glutamine; L-Isoleucine; Niacin; Glycine; L-Tryptophan; L-Threonine; PAN; Ethanol; Mn2+; Co2+.

Boundary reactions, cytosol_0, both ways: 4-5-dihydroxy-2-3-pentanedione; S-Adenosyl-4-methylthio-2-oxobutanoate; Biomass.